One subsystem of EMBL GEMs Sulfuritalea hydrogenivorans sk43H DSM 22779, a genome-scale metabolic model of Sulfuritalea hydrogenivorans sk43H DSM 22779: 31 reactions and 27 genes.
The model file names no subsystems; reactions are grouped by the subsystem or pathway that their identifiers have in BiGG, VMH, KEGG or MetaCyc, so a group may be only a fragment of its pathway.

- H+ [extracellular space] + 2-Phosphoglycolate [extracellular space] <=> 2-Phosphoglycolate [cytosol] + H+ [cytosol]. 2 Phosphoglycolate transport inout via proton symport, no gene assigned.
- 4-Hydroxy-L-threonine [extracellular space] <=> 4-Hydroxy-L-threonine [periplasm]. 4-hydroxy-L-threonine transport, encoded by WP_041096303.1.
- ATP [cytosol] + Calcium [cytosol] + H2O [cytosol] => ADP [cytosol] + H+ [cytosol] + Phosphate [cytosol] + Calcium [extracellular space]. Calcium efflux  via ABC system (EC 3.6.3, 3.6.3.8), encoded by WP_041101319.1.
- Cadmium [cytosol] + H+ [extracellular space] + Potassium [extracellular space] => H+ [cytosol] + Potassium [cytosol] + Cadmium [extracellular space]. Cadminum transport out via antiport, encoded by WP_052473064.1.
- Co2+ [cytosol] <=> Co2+ [extracellular space]. Cobalt (Co+2) transport via diffusion (extracellular to cytoplasm), encoded by WP_041098624.1 or WP_041100270.1.
- Cytosine [extracellular space] + H+ [extracellular space] => Cytosine [cytosol] + H+ [cytosol]. Cytosine transport in via proton symport, no gene assigned.
- ATP [cytosol] + Cu2+ [cytosol] + H2O [cytosol] => ADP [cytosol] + H+ [cytosol] + Phosphate [cytosol] + Cu2+ [extracellular space]. Copper export via ATPase (EC 3.6.3.4), encoded by WP_041096972.1 or WP_041097351.1.
- ATP [cytosol] + H2O [cytosol] + Fe2+ [extracellular space] => ADP [cytosol] + Fe2+ [cytosol] + H+ [cytosol] + Phosphate [cytosol]. Iron (II) transport via ABC system, encoded by WP_041099209.1 or WP_041099372.1.
- H+ [extracellular space] + Folate [extracellular space] <=> H+ [cytosol] + Folate [cytosol]. Folate transport via proton simport, no gene assigned.
- Phosphoenolpyruvate [cytosol] + D-Fructose [extracellular space] => D-Fructose 1-phosphate [cytosol] + Pyruvate [cytosol]. D-fructose transport via PEP:Pyr PTS, encoded by WP_041101032.1.
- D-Fructose [periplasm] + H+ [periplasm] => D-Fructose [cytosol] + H+ [cytosol]. D-fructose transport in via proton symport (periplasm), no gene assigned.
- Phosphoenolpyruvate [cytosol] + Galactitol [extracellular space] => Galactitol 1-phosphate [cytosol] + Pyruvate [cytosol]. Galactitol transport via PEP:Pyr PTS, no gene assigned.
- D-Galacturonate [extracellular space] + H+ [extracellular space] <=> D-Galacturonate [cytosol] + H+ [cytosol]. D-galacturonate transport via proton symport, reversible, encoded by WP_041096852.1.
- D-Glucuronate [extracellular space] + H+ [extracellular space] <=> D-Glucuronate [cytosol] + H+ [cytosol]. D-glucuronate transport via proton symport, reversible, encoded by WP_041096852.1.
- Glycine betaine [extracellular space] + H+ [extracellular space] <=> Glycine betaine [cytosol] + H+ [cytosol]. Glycine betaine transport via proton symport, reversible, no gene assigned.
- ATP [cytosol] + H2O [cytosol] + Glycerol 3-phosphate [extracellular space] => ADP [cytosol] + Glycerol 3-phosphate [cytosol] + H+ [cytosol] + Phosphate [cytosol]. Sn-Glycerol 3-phosphate transport via ABC system (EC 3.6.3.20), encoded by WP_041097951.1 and WP_041097952.1 and WP_041097954.1 and WP_041097956.1.
- H+ [periplasm] + Hexadecanoate (n-C16:0) [periplasm] => H+ [cytosol] + Hexadecanoate (n-C16:0) [cytosol]. Hexadecanoate transport via proton symport, encoded by WP_041098542.1.
- L-Lysine [cytosol] + H+ [extracellular space] => H+ [cytosol] + L-Lysine [extracellular space]. L lysine transport out via proton antiport reversible, encoded by WP_041098071.1.
- H+ [extracellular space] + D-Mannose 1-phosphate [extracellular space] <=> H+ [cytosol] + D-Mannose 1-phosphate [cytosol]. MAN1P transport inout via proton symport, no gene assigned.
- Magnesium [extracellular space] => Magnesium [cytosol]. Magnesium transport in/out via permease (no H+), encoded by WP_041098624.1 or WP_041100270.1.
- ATP [cytosol] + H2O [cytosol] + Nickel [extracellular space] => ADP [cytosol] + H+ [cytosol] + Nickel [cytosol] + Phosphate [cytosol]. Nickel transport via ABC system (EC 3.6.3.24), encoded by WP_041099017.1.
- H+ [periplasm] + Undecaprenyl diphosphate galactose-rhamnose-mannose-abequose-acetyl [cytosol] => H+ [cytosol] + Undecaprenyl diphosphate galactose-rhamnose-mannose-abequose-acetyl [periplasm]. O-antigen unit (O5) translocase, no gene assigned.
- Undecaprenyl diphosphate galactose-rhamnose-mannose-abequose-acetyl [periplasm] => Undecaprenyl diphosphate galactose-rhamnose-mannose-abequose-acetyl [extracellular space]. O-antigen unit (O5) translocase, no gene assigned.
- H+ [periplasm] + Octadecanoate (n-C18:0) [periplasm] => H+ [cytosol] + Octadecanoate (n-C18:0) [cytosol]. Octadecanoate transport via proton symport, encoded by WP_052473657.1.
- H+ [periplasm] + Octadecenoate (n-C18:1) [periplasm] => H+ [cytosol] + Octadecenoate (n-C18:1) [cytosol]. Octadecenoate transport via proton symport, encoded by WP_052473657.1.
- ATP [cytosol] + H2O [cytosol] + Phosphate [extracellular space] => ADP [cytosol] + H+ [cytosol] + 2 Phosphate [cytosol]. Phosphate transport via ABC system (EC 3.6.3.27), encoded by WP_052473371.1.
- 3 H+ [cytosol] + NAD+ [cytosol] + Ferredoxin (reduced form 4:2) [cytosol] => NADH [cytosol] + 2 H+ [extracellular space] + Ferredoxin (oxidized form 4:2) [cytosol]. Ferredoxin:NAD oxidoreductase ( 2 protons traslocation), encoded by WP_041097601.1 and WP_041098179.1 and WP_041098181.1 and WP_041098183.1 and WP_052473278.1 and WP_052473392.1.
- H+ [extracellular space] + Sulfate [extracellular space] => H+ [cytosol] + Sulfate [cytosol]. Sulfate transport in via proton symport, encoded by WP_041100559.1.
- H+ [periplasm] + Spermidine [periplasm] => H+ [cytosol] + Spermidine [cytosol]. Spermidine transport in via proton symport, no gene assigned.
- Sulfur [extracellular space] <=> Sulfur [cytosol]. Sulfur diffusion, spontaneous (no gene).
- Zinc [cytosol] + H+ [extracellular space] + Potassium [extracellular space] => H+ [cytosol] + Potassium [cytosol] + Zinc [extracellular space]. Zinc transport out via antiport, encoded by WP_052473064.1.

Genes: WP_041096303.1, WP_041101319.1, WP_052473064.1, WP_041098624.1, WP_041100270.1, WP_041096972.1, WP_041097351.1, WP_041099209.1, WP_041099372.1, WP_041101032.1, WP_041096852.1, WP_041097951.1, WP_041097952.1, WP_041097954.1, WP_041097956.1, WP_041098542.1, WP_041098071.1, WP_041099017.1, WP_052473657.1, WP_052473371.1, WP_041097601.1, WP_041098179.1, WP_041098181.1, WP_041098183.1, WP_052473278.1, WP_052473392.1, WP_041100559.1

Subsystem: Transport